Lipoprotein biosynthesis (signal peptide cleavage) in Parvibaculum lavamentivorans DS-1

Class: Protein modification. Proteins placed by automatic annotation (unreviewed entries).

Other members. Genes: lspA (Plav_0288, A7HPS8), lspA (Plav_3391, A7HYL1)
